Glycolysis in Cryobacterium glaciale

Class: Carbohydrate degradation. Proteins placed by automatic annotation (unreviewed entries).

Sub-pathway: D-glyceraldehyde 3-phosphate and glycerone phosphate from D-glucose
Step 2 of 4: glucose-6-phosphate isomerase (EC 5.3.1.9). Genes: E3O06_06560 (A0A4R8V159)
  alpha-D-glucose 6-phosphate = beta-D-fructose 6-phosphate [RHEA:11816]
Step 3 of 4: 6-phosphofructokinase (EC 2.7.1.11). Genes: pfkA (E3O06_09925, A0A4R8UWZ0)
  beta-D-fructose 6-phosphate + ATP = beta-D-fructose 1,6-bisphosphate + ADP + H(+) [RHEA:16109]
Step 4 of 4: fructose-bisphosphate aldolase (EC 4.1.2.13). Genes: fbaA (E3O06_12895, A0A4R8USK5)
  beta-D-fructose 1,6-bisphosphate = D-glyceraldehyde 3-phosphate + dihydroxyacetone phosphate [RHEA:14729]

Sub-pathway: D-glyceraldehyde 3-phosphate from glycerone phosphate
Step 1 of 1: triose-phosphate isomerase (EC 5.3.1.1). Genes: tpiA (E3O06_02545, A0A4R8V3V4)
  D-glyceraldehyde 3-phosphate = dihydroxyacetone phosphate [RHEA:18585]

Sub-pathway: pyruvate from D-glyceraldehyde 3-phosphate
Step 2 of 5: phosphoglycerate kinase (EC 2.7.2.3). Genes: pgk (E3O06_02550, A0A4R8V3Z2)
  (2R)-3-phosphoglycerate + ATP = (2R)-3-phospho-glyceroyl phosphate + ADP [RHEA:14801]
Step 3 of 5: phosphoglycerate mutase (2,3-diphosphoglycerate-dependent) (EC 5.4.2.11); phosphoglycerate mutase (2,3-diphosphoglycerate-independent) (EC 5.4.2.12). Genes: gpmA (E3O06_11045, A0A4R8UTY6)
  (2R)-2-phosphoglycerate = (2R)-3-phosphoglycerate [RHEA:15901]
Step 4 of 5: phosphopyruvate hydratase (EC 4.2.1.11). Genes: eno (E3O06_13175, A0A4V6QG81)
  (2R)-2-phosphoglycerate = phosphoenolpyruvate + H2O [RHEA:10164]
Step 5 of 5: pyruvate kinase (EC 2.7.1.40). Genes: pyk (E3O06_02675, A0A4R8V5C4)
  pyruvate + ATP = phosphoenolpyruvate + ADP + H(+) [RHEA:18157]

Not placed at a step:
Other members. Genes: E3O06_08010 (A0A4R8UXM4)
